A KEGG organism pathway
Organism: Aeribacillus pallidus (Prokaryotes > Bacteria > Bacilli > Aeribacillus)
Genes are placed on KEGG's reference pathway by orthology. The organism may not use every step.
Only part of this genome's gene assignments is listed here.

## Reaction sequence 1 (genes listed for only part of it)
1. Chorismate <=> Isochorismate (R01717, EC 5.4.4.2). Catalysed by menaquinone-specific isochorismate synthase: AP3564_09470.
2. Isochorismate => 2-Succinyl-5-enolpyruvyl-6-hydroxy-3-cyclohexene-1-carboxylate. Isochorismate + 2-Oxoglutarate <=> 2-Succinyl-5-enolpyruvyl-6-hydroxy-3-cyclohexene-1-carboxylate + CO2 (R08165, EC 2.2.1.9). Catalysed by 2-succinyl-5-enolpyruvyl-6-hydroxy-3-cyclohexene-1-carboxylate synthase: AP3564_09475.
3. 2-Succinyl-5-enolpyruvyl-6-hydroxy-3-cyclohexene-1-carboxylate => (1R,6R)-6-Hydroxy-2-succinylcyclohexa-2,4-diene-1-carboxylate. 2-Succinyl-5-enolpyruvyl-6-hydroxy-3-cyclohexene-1-carboxylate <=> (1R,6R)-6-Hydroxy-2-succinylcyclohexa-2,4-diene-1-carboxylate + Pyruvate (R08166, EC 4.2.99.20). Catalysed by 2-succinyl-6-hydroxy-2,4-cyclohexadiene-1-carboxylate synthase: AP3564_09480.
4. (1R,6R)-6-Hydroxy-2-succinylcyclohexa-2,4-diene-1-carboxylate => 2-Succinylbenzoate. 2-Succinylbenzoate + H2O <=> (1R,6R)-6-Hydroxy-2-succinylcyclohexa-2,4-diene-1-carboxylate (R04031, EC 4.2.1.113). Catalysed by o-succinylbenzoate synthase: AP3564_01490.
5. 2-Succinylbenzoate => 2-Succinylbenzoyl-CoA. ATP + 2-Succinylbenzoate + CoA <=> AMP + Diphosphate + 2-Succinylbenzoyl-CoA (R04030, EC 6.2.1.26). Catalysed by o-succinylbenzoate---CoA ligase: AP3564_09490.
6. 2-Succinylbenzoyl-CoA <=> 1,4-Dihydroxy-2-naphthoyl-CoA. 2-Succinylbenzoyl-CoA <=> 1,4-Dihydroxy-2-naphthoyl-CoA + H2O (R07263, EC 4.1.3.36). Catalysed by naphthoate synthase: AP3564_09485.
7. 1,4-Dihydroxy-2-naphthoyl-CoA => 1,4-Dihydroxy-2-naphthoate. Reaction R07262.
8. 1,4-Dihydroxy-2-naphthoate + all-trans-Polyprenyl diphosphate => Demethylmenaquinol. all-trans-Polyprenyl diphosphate + 1,4-Dihydroxy-2-naphthoate <=> Demethylmenaquinol + Diphosphate + CO2 (R10757, EC 2.5.1.74). Catalysed by 1,4-dihydroxy-2-naphthoate polyprenyltransferase: AP3564_09465.
9. Demethylmenaquinol => Menaquinol. Demethylmenaquinol + S-Adenosyl-L-methionine <=> Menaquinol + S-Adenosyl-L-homocysteine (R09736, EC 2.1.1.163). Catalysed by demethylmenaquinone methyltransferase / 2-methoxy-6-polyprenyl-1,4-benzoquinol methylase: AP3564_17200.

## Further reactions
- 2-Methoxy-6-all-trans-polyprenyl-1,4-benzoquinol => 5-Methoxy-2-methyl-3-(all-trans-polyprenyl)benzene-1,4-diol. S-Adenosyl-L-methionine + 2-Methoxy-6-all-trans-polyprenyl-1,4-benzoquinol <=> S-Adenosyl-L-homocysteine + 5-Methoxy-2-methyl-3-(all-trans-polyprenyl)benzene-1,4-diol (R09737, EC 2.1.1.201). Catalysed by demethylmenaquinone methyltransferase / 2-methoxy-6-polyprenyl-1,4-benzoquinol methylase: AP3564_17200.
- Phylloquinone => Phylloquinol. Phylloquinone + NADH + H+ <=> Phylloquinol + NAD+ (R03816, EC 1.6.5.2). Catalysed by NAD(P)H dehydrogenase (quinone): AP3564_02830; NAD(P)H dehydrogenase (quinone): AP3564_12170.
- Menaquinone => Menaquinol. Menaquinone + H+ + NADH <=> Menaquinol + NAD+ (R02964, EC 1.6.5.2). Catalysed by NAD(P)H dehydrogenase (quinone): AP3564_02830; NAD(P)H dehydrogenase (quinone): AP3564_12170.
- 2-Polyprenyl-6-methoxy-1,4-benzoquinone + S-Adenosyl-L-methionine <=> 2-Polyprenyl-3-methyl-6-methoxy-1,4-benzoquinone + S-Adenosyl-L-homocysteine (R08774). Catalysed by demethylmenaquinone methyltransferase / 2-methoxy-6-polyprenyl-1,4-benzoquinol methylase: AP3564_17200.

Name of this pathway: Ubiquinone and other terpenoid-quinone biosynthesis - Aeribacillus pallidus
KEGG pathway apak00130
Class: Metabolism > Metabolism of cofactors and vitamins
